Organism: Glycine max
Source: MapMan bin assignment (MapMan store resource 533)

Genes assigned to this bin (2):
- LOC100306308 (50S ribosomal protein L18, chloroplastic)
- LOC100778569 (50S ribosomal protein L18, chloroplastic)

MapMan bin: Protein biosynthesis > organelle machinery > plastidial ribosome biogenesis > large ribosomal subunit proteome > component uL18c
Identifier: 17.6.2.2.16
Parent bin: Protein biosynthesis > organelle machinery > plastidial ribosome biogenesis > large ribosomal subunit proteome
